One subsystem of EMBL GEMs Borreliella spielmanii A14S, a genome-scale metabolic model of Borreliella spielmanii A14S: 21 reactions and 12 genes.
The model file names no subsystems; reactions are grouped by the subsystem or pathway that their identifiers have in BiGG, VMH, KEGG or MetaCyc, so a group may be only a fragment of its pathway.

- 2 D-Alanine + ATP <=> ADP + D-Alanyl-D-alanine + H+ + Phosphate in the cytosol. D-alanine-D-alanine ligase (reversible) (EC 6.3.2.4), encoded by WP_006433458.1.
- D-Alanyl-D-alanine + ATP + UDP-N-acetylmuramoyl-L-alanyl-D-gamma-glutamyl-meso-2,6-diaminopimelate => ADP + H+ + Phosphate + UDP-N-acetylmuramoyl-L-alanyl-D-glutamyl-meso-2,6-diaminopimeloyl-D-alanyl-D-alanine in the cytosol. UDP-N-acetylmuramoyl-L-alanyl-D-glutamyl-meso-2,6-diaminopimeloyl-D-alanyl-D-alanine synthetase (EC 6.3.2.10), encoded by WP_006433446.1.
- Undecaprenyl phosphate + UDP-N-acetylmuramoyl-L-alanyl-D-glutamyl-meso-2,6-diaminopimeloyl-D-alanyl-D-alanine => Undecaprenyl-diphospho-N-acetylmuramoyl-L-alanyl-D-glutamyl-meso-2,6-diaminopimeloyl-D-alanyl-D-alanine + UMP in the cytosol. Phospho-N-acetylmuramoyl-pentapeptide-transferase (meso-2,6-diaminopimelate) (EC 2.7.8.13), encoded by WP_006433503.1.
- UDP-N-acetyl-D-glucosamine + Undecaprenyl-diphospho-N-acetylmuramoyl-L-alanyl-D-glutamyl-meso-2,6-diaminopimeloyl-D-alanyl-D-alanine => H+ + Undecaprenyl-diphospho-N-acetylmuramoyl-(N-acetylglucosamine)-L-ala-D-glu-meso-2,6-diaminopimeloyl-D-ala-D-ala + UDP in the cytosol. UDP-N-acetylglucosamine-N-acetylmuramyl-(pentapeptide)pyrophosphoryl-undecaprenol N-acetylglucosamine transferase (EC 2.4.1.227), encoded by WP_006433787.1.
- Undecaprenyl-diphospho-N-acetylmuramoyl-(N-acetylglucosamine)-L-ala-D-glu-meso-2,6-diaminopimeloyl-D-ala-D-ala [cytosol] <=> Undecaprenyl-diphospho-N-acetylmuramoyl-(N-acetylglucosamine)-L-ala-D-glu-meso-2,6-diaminopimeloyl-D-ala-D-ala [extracellular space]. PBP substrate translocator, no gene assigned.
- H2O + Tetradecanoyl-CoA (n-C14:0CoA) => CoA + H+ + Tetradecanoate (n-C14:0) in the cytosol. Fatty-acid-CoA thioesterase (tetradecanoate) (EC 3.1.2.2), no gene assigned.
- H2O + Palmitoyl-CoA (n-C16:0CoA) => CoA + H+ + Hexadecanoate (n-C16:0) in the cytosol. Fatty-acid-CoA thioesterase (hexadecanoate) (EC 3.1.2.22), no gene assigned.
- H2O + Octadecenoyl-CoA (n-C18:1CoA) => CoA + H+ + Octadecenoate (n-C18:1) in the cytosol. Fatty-acid-CoA thioesterase (octadecenoate), no gene assigned.
- ATP [cytosol] + CoA [cytosol] + H+ [periplasm] + Tetradecenoate (n-C14:1) [periplasm] => AMP [cytosol] + H+ [cytosol] + Diphosphate [cytosol] + Tetradecenoyl-CoA (n-C14:1CoA) [cytosol]. Fatty-acid-CoA ligase (tetradecenoate transport via vectoral Co-A coupling), no gene assigned.
- ATP [cytosol] + CoA [cytosol] + H+ [periplasm] + Hexadecenoate (n-C16:1) [periplasm] => AMP [cytosol] + H+ [cytosol] + Hexadecenoyl-CoA (n-C16:1CoA) [cytosol] + Diphosphate [cytosol]. Fatty-acid-CoA ligase (hexadecenoate transport via vectoral Co-A coupling), no gene assigned.
- ATP [cytosol] + CoA [cytosol] + H+ [periplasm] + Hexanoate (n-C6:0) [periplasm] => AMP [cytosol] + H+ [cytosol] + Hexanoyl-CoA (n-C6:0CoA) [cytosol] + Diphosphate [cytosol]. Fatty-acid-CoA ligase (hexanoate transport via vectoral Co-A coupling), no gene assigned.
- D-Glucose 1-phosphate + H+ + UTP => Diphosphate + UDPglucose in the cytosol. UTP-glucose-1-phosphate uridylyltransferase (irreversible) (EC 2.7.7.9), encoded by WP_006433464.1.
- D-Glutamate <=> L-Glutamate in the cytosol. Glutamate racemase (EC 5.1.1.3), encoded by WP_006434142.1.
- N-Acetyl-D-glucosamine 1-phosphate + H+ + UTP => Diphosphate + UDP-N-acetyl-D-glucosamine in the cytosol. UDP-N-acetylglucosamine diphosphorylase (EC 2.7.7.23), no gene assigned.
- Phosphoenolpyruvate + UDP-N-acetyl-D-glucosamine => Phosphate + UDP-N-acetyl-3-O-(1-carboxyvinyl)-D-glucosamine in the cytosol. UDP-N-acetylglucosamine 1-carboxyvinyltransferase (EC 2.5.1.7), encoded by WP_006433916.1.
- H+ + NADPH + UDP-N-acetyl-3-O-(1-carboxyvinyl)-D-glucosamine => NADP+ + UDP-N-acetylmuramate in the cytosol. UDP-N-acetylenolpyruvoylglucosamine reductase (EC 1.3.1.98), encoded by WP_006434000.1.
- L-Alanine + ATP + UDP-N-acetylmuramate => ADP + H+ + Phosphate + UDP-N-acetylmuramoyl-L-alanine in the cytosol. UDP-N-acetylmuramoyl-L-alanine synthetase (EC 6.3.2.8), encoded by WP_006433392.1.
- ATP + D-Glutamate + UDP-N-acetylmuramoyl-L-alanine => ADP + H+ + Phosphate + UDP-N-acetylmuramoyl-L-alanyl-D-glutamate in the cytosol. UDP-N-acetylmuramoyl-L-alanyl-D-glutamate synthetase (EC 6.3.2.9), encoded by WP_006433855.1.
- Meso-2,6-Diaminoheptanedioate + ATP + UDP-N-acetylmuramoyl-L-alanyl-D-glutamate => ADP + H+ + Phosphate + UDP-N-acetylmuramoyl-L-alanyl-D-gamma-glutamyl-meso-2,6-diaminopimelate in the cytosol. UDP-N-acetylmuramoyl-L-alanyl-D-glutamyl-meso-2,6-diaminopimelate synthetase (EC 6.3.2.13), encoded by WP_006433488.1.
- H2O + Undecaprenyl diphosphate => H+ + Phosphate + Undecaprenyl phosphate in the cytosol. Undecaprenyl-diphosphatase, encoded by WP_006433423.1.
- H2O + Undecaprenyl diphosphate => H+ + Phosphate + Undecaprenyl phosphate in the extracellular space. Undecaprenyl-diphosphatase (periplasm), encoded by WP_006433423.1.

Subsystem: Cell Envelope Biosynthesis